Spermidine biosynthesis in Halobacteriovorax marinus SJ

Class: Amine and polyamine biosynthesis. Proteins placed by automatic annotation (unreviewed entries).

Sub-pathway: spermidine from putrescine
Step 1 of 1: spermidine synthase (EC 2.5.1.16). Genes: speE (BMS_0856, E1WX48), speE (BMS_2131, E1X3K8)
  S-adenosyl 3-(methylsulfanyl)propylamine + putrescine = S-methyl-5'-thioadenosine + spermidine + H(+) [RHEA:12721]
